Organism: Claviceps africana. Proteins placed by automatic annotation (unreviewed entries).

Other members. Genes: E4U42_001922 (A0A8K0J1D5), GWT1 (E4U42_005417, A0A8K0J3N5), MCD4 (E4U42_005814, A0A8K0J3R8), E4U42_006032 (A0A8K0J3U3), GPI8 (E4U42_007252, A0A8K0J449), E4U42_006476 (A0A8K0J8A9), E4U42_001723 (A0A8K0J991), E4U42_007837 (A0A8K0JB53), GPI14 (E4U42_008070, A0A8K0NFS3), E4U42_007682 (A0A8K0NG17), GPI10 (E4U42_005444, A0A8K0NHF3), E4U42_007826 (A0A8K0NI96), GPI3 (E4U42_000193, A0A8K0NII3), E4U42_004076 (A0A8K0NJB3), E4U42_006117 (A0A8K0NKC3), E4U42_003409 (A0A8K0NLL2), E4U42_006118 (A0A8K0NNU7)

Pathway: glycosylphosphatidylinositol-anchor biosynthesis (glycolipid biosynthesis) in Claviceps africana.
